Organism: Phanerochaete carnosa HHB-10118-sp. Proteins placed by automatic annotation (unreviewed entries).

Member: UDP-N-acetylglucosamine--dolichyl-phosphate N-acetylglucosaminephosphotransferase (EC 2.7.8.15). Genes: PHACADRAFT_262350 (K5VKL3)
  a di-trans,poly-cis-dolichyl phosphate + UDP-N-acetyl-alpha-D-glucosamine = an N-acetyl-alpha-D-glucosaminyl-diphospho-di-trans,poly-cis-dolichol + UMP [RHEA:13289]
Member: dolichyl-phosphate-mannose--protein mannosyltransferase (EC 2.4.1.109). Genes: PHACADRAFT_263757 (K5VV58)
  a di-trans,poly-cis-dolichyl beta-D-mannosyl phosphate + L-seryl-[protein] = 3-O-(alpha-D-mannosyl)-L-seryl-[protein] + a di-trans,poly-cis-dolichyl phosphate + H(+) [RHEA:17377]
  a di-trans,poly-cis-dolichyl beta-D-mannosyl phosphate + L-threonyl-[protein] = 3-O-(alpha-D-mannosyl)-L-threonyl-[protein] + a di-trans,poly-cis-dolichyl phosphate + H(+) [RHEA:53396]
Member: dolichyl-phosphate beta-D-mannosyltransferase (EC 2.4.1.83). Genes: PHACADRAFT_99494 (K5WS74)
  a di-trans,poly-cis-dolichyl phosphate + GDP-alpha-D-mannose = a di-trans,poly-cis-dolichyl beta-D-mannosyl phosphate + GDP [RHEA:21184]
Member: dolichyl-diphosphooligosaccharide--protein glycotransferase (EC 2.4.99.18). Genes: PHACADRAFT_263936 (K5WJZ2)
  a di-trans,poly-cis-dolichyl diphosphooligosaccharide + L-asparaginyl-[protein] = N(4)-(oligosaccharide-(1->4)-N-acetyl-beta-D-glucosaminyl-(1->4)-N-acetyl-beta-D-glucosaminyl)-L-asparaginyl-[protein] + a di-trans,poly-cis-dolichyl diphosphate + H(+) [RHEA:22980]
Member: GDP-Man:Man1GlcNAc2-PP-dolichol alpha-1,3-mannosyltransferase (EC 2.4.1.132); GDP-Man:Man2GlcNAc2-PP-dolichol alpha-1,6-mannosyltransferase (EC 2.4.1.257). Genes: PHACADRAFT_122257 (K5V0T0)
  a beta-D-Man-(1->4)-beta-D-GlcNAc-(1->4)-alpha-D-GlcNAc-diphospho-di-trans,poly-cis-dolichol + GDP-alpha-D-mannose = an alpha-D-Man-(1->3)-beta-D-Man-(1->4)-beta-D-GlcNAc-(1->4)-alpha-D-GlcNAc-diphospho-di-trans,poly-cis-dolichol + GDP + H(+) [RHEA:29515]
  an alpha-D-Man-(1->3)-beta-D-Man-(1->4)-beta-D-GlcNAc-(1->4)-alpha-D-GlcNAc-diphospho-di-trans,poly-cis-dolichol + GDP-alpha-D-mannose = an alpha-D-Man-(1->3)-[alpha-D-Man-(1->6)]-beta-D-Man-(1->4)-beta-D-GlcNAc-(1->4)-alpha-D-GlcNAc-diphospho-di-trans,poly-cis-dolichol + GDP + H(+) [RHEA:29519]
Member: GDP-Man:Man3GlcNAc2-PP-dolichol alpha-1,2-mannosyltransferase (EC 2.4.1.131). Genes: PHACADRAFT_214476 (K5VDJ1), PHACADRAFT_154412 (K5VST9)
  an alpha-D-Man-(1->3)-[alpha-D-Man-(1->6)]-beta-D-Man-(1->4)-beta-D-GlcNAc-(1->4)-alpha-D-GlcNAc-diphospho-di-trans,poly-cis-dolichol + 2 GDP-alpha-D-mannose = an alpha-D-Man-(1->2)-alpha-D-Man-(1->2)-alpha-D-Man-(1->3)-[alpha-D-Man-(1->6)]-beta-D-Man-(1->4)-beta-D-GlcNAc-(1->4)-alpha-D-GlcNAc-diphospho-di-trans,poly-cis-dolichol + 2 GDP + 2 H(+) [RHEA:29523]
Member: dolichyl-P-Man:Man5GlcNAc2-PP-dolichol alpha-1,3-mannosyltransferase (EC 2.4.1.258). Genes: PHACADRAFT_120945 (K5UZ89)
  an alpha-D-Man-(1->2)-alpha-D-Man-(1->2)-alpha-D-Man-(1->3)-[alpha-D-Man-(1->6)]-beta-D-Man-(1->4)-beta-D-GlcNAc-(1->4)-alpha-D-GlcNAc-diphospho-di-trans,poly-cis-dolichol + a di-trans,poly-cis-dolichyl beta-D-mannosyl phosphate = an alpha-D-Man-(1->2)-alpha-D-Man-(1->2)-alpha-D-Man-(1->3)-[alpha-D-Man-(1->3)-alpha-D-Man-(1->6)]-beta-D-Man-(1->4)-beta-D-GlcNAc-(1->4)-alpha-D-GlcNAc-diphospho-di-trans,poly-cis-dolichol + a di-trans,poly-cis-dolichyl phosphate + H(+) [RHEA:29527]
Member: dolichyl-P-Man:Man7GlcNAc2-PP-dolichol alpha-1,6-mannosyltransferase (EC 2.4.1.260). Genes: PHACADRAFT_214615 (K5UHC8), PHACADRAFT_180449 (K5WQ31)
  an alpha-D-Man-(1->2)-alpha-D-Man-(1->2)-alpha-D-Man-(1->3)-[alpha-D-Man-(1->2)-alpha-D-Man-(1->3)-alpha-D-Man-(1->6)]-beta-D-Man-(1->4)-beta-D-GlcNAc-(1->4)-alpha-D-GlcNAc-diphospho-di-trans,poly-cis-dolichol + a di-trans,poly-cis-dolichyl beta-D-mannosyl phosphate = an alpha-D-Man-(1->2)-alpha-D-Man-(1->2)-alpha-D-Man-(1->3)-[alpha-D-Man-(1->2)-alpha-D-Man-(1->3)-[alpha-D-Man-(1->6)]-alpha-D-Man-(1->6)]-beta-D-Man-(1->4)-beta-D-GlcNAc-(1->4)-alpha-D-GlcNAc-diphospho-di-trans,poly-cis-dolichol + a di-trans,poly-cis-dolichyl phosphate + H(+) [RHEA:29535]
Member: dolichyl-P-Glc:Glc1Man9GlcNAc2-PP-dolichol alpha-1,3-glucosyltransferase (EC 2.4.1.265). Genes: PHACADRAFT_114008 (K5X935)
  an alpha-D-Glc-(1->3)-alpha-D-Man-(1->2)-alpha-D-Man-(1->2)-alpha-D-Man-(1->3)-[alpha-D-Man-(1->2)-alpha-D-Man-(1->3)-[alpha-D-Man-(1->2)-alpha-D-Man-(1->6)]-alpha-D-Man-(1->6)]-beta-D-Man-(1->4)-beta-D-GlcNAc-(1->4)-alpha-D-GlcNAc-diphospho-di-trans,poly-cis-dolichol + a di-trans,poly-cis-dolichyl beta-D-glucosyl phosphate = an alpha-D-Glc-(1->3)-alpha-D-Glc-(1->3)-alpha-D-Man-(1->2)-alpha-D-Man-(1->2)-alpha-D-Man-(1->3)-[alpha-D-Man-(1->2)-alpha-D-Man-(1->3)-[alpha-D-Man-(1->2)-alpha-D-Man-(1->6)]-alpha-D-Man-(1->6)]-beta-D-Man-(1->4)-beta-D-GlcNAc-(1->4)-alpha-D-GlcNAc-diphospho-di-trans,poly-cis-dolichol + a di-trans,poly-cis-dolichyl phosphate + H(+) [RHEA:31307]
Member: ditrans,polycis-polyprenyl diphosphate synthase [(2E,6E)-farnesyl diphosphate specific] (EC 2.5.1.87). Genes: PHACADRAFT_190237 (K5WPD6)
  n isopentenyl diphosphate + (2E,6E)-farnesyl diphosphate = a di-trans,poly-cis-polyprenyl diphosphate + n diphosphate [RHEA:53008]
Member: dolichyl-phosphate-mannose--protein mannosyltransferase (EC 2.4.1.109). Genes: PHACADRAFT_249159 (K5V885), PHACADRAFT_255514 (K5W813)
  a di-trans,poly-cis-dolichyl beta-D-mannosyl phosphate + L-threonyl-[protein] = 3-O-(alpha-D-mannosyl)-L-threonyl-[protein] + a di-trans,poly-cis-dolichyl phosphate + H(+) [RHEA:53396]
  a di-trans,poly-cis-dolichyl beta-D-mannosyl phosphate + L-seryl-[protein] = 3-O-(alpha-D-mannosyl)-L-seryl-[protein] + a di-trans,poly-cis-dolichyl phosphate + H(+) [RHEA:17377]
Other members. Genes: PHACADRAFT_264992 (K5UIW8), PHACADRAFT_90177 (K5V494), PHACADRAFT_129960 (K5VVK7), PHACADRAFT_209545 (K5VWW0), PHACADRAFT_169631 (K5WIG1), PHACADRAFT_247945 (K5WQ87), PHACADRAFT_252164 (K5X5H9), PHACADRAFT_250174 (K5X9K1)

Pathway: protein glycosylation (protein modification) in Phanerochaete carnosa HHB-10118-sp.
